Cell wall organisation > hemicellulose > heteromannan > biosynthesis > mannan synthase activities > mannan synthase (CSLD)
Medicago truncatula, MapMan bin assignment (PLAZA 5.0)

Identifier: 21.2.3.1.1.2
Parent bin: Cell wall organisation > hemicellulose > heteromannan > biosynthesis > mannan synthase activities

Genes assigned to this bin (6):
Medtr1g039445, Medtr1g039480, Medtr2g438220, Medtr4g077910, Medtr5g029190, Medtr7g109200
